Peptidoglycan biosynthesis in Nostocoides australiense Ben110

Class: Cell wall biogenesis. Proteins placed by automatic annotation (unreviewed entries).

Member: D-alanine--D-alanine ligase (EC 6.3.2.4). Genes: ddl (BN11_2060006, W6JU35)
  2 D-alanine + ATP = D-alanyl-D-alanine + ADP + phosphate + H(+) [RHEA:11224]
Member: UDP-N-acetylmuramate dehydrogenase (EC 1.3.1.98). Genes: murB (BN11_310025, W6JY43)
  UDP-N-acetyl-alpha-D-muramate + NADP(+) = UDP-N-acetyl-3-O-(1-carboxyvinyl)-alpha-D-glucosamine + NADPH + H(+) [RHEA:12248]
Member: glutamate racemase (EC 5.1.1.3). Genes: murI (BN11_1170010, W6JTW0)
  L-glutamate = D-glutamate [RHEA:12813]
Member: UDP-N-acetylmuramoyl-L-alanine--D-glutamate ligase (EC 6.3.2.9). Genes: murD (BN11_490006, W6K4E1)
  UDP-N-acetyl-alpha-D-muramoyl-L-alanine + D-glutamate + ATP = UDP-N-acetyl-alpha-D-muramoyl-L-alanyl-D-glutamate + ADP + phosphate + H(+) [RHEA:16429]
Member: UDP-N-acetylmuramate--L-alanine ligase (EC 6.3.2.8). Genes: murC (BN11_490003, W6K1A9)
  UDP-N-acetyl-alpha-D-muramate + L-alanine + ATP = UDP-N-acetyl-alpha-D-muramoyl-L-alanine + ADP + phosphate + H(+) [RHEA:23372]
Member: UDP-N-acetylmuramoyl-tripeptide--D-alanyl-D-alanine ligase (EC 6.3.2.10). Genes: murF (BN11_490008, W6K1B6)
  D-alanyl-D-alanine + UDP-N-acetyl-alpha-D-muramoyl-L-alanyl-gamma-D-glutamyl-meso-2,6-diaminopimelate + ATP = UDP-N-acetyl-alpha-D-muramoyl-L-alanyl-gamma-D-glutamyl-meso-2,6-diaminopimeloyl-D-alanyl-D-alanine + ADP + phosphate + H(+) [RHEA:28374]
Member: phospho-N-acetylmuramoyl-pentapeptide-transferase (EC 2.7.8.13). Genes: mraY (BN11_490007, W6K1H5)
  UDP-N-acetyl-alpha-D-muramoyl-L-alanyl-gamma-D-glutamyl-meso-2,6-diaminopimeloyl-D-alanyl-D-alanine + di-trans,octa-cis-undecaprenyl phosphate = di-trans,octa-cis-undecaprenyl diphospho-N-acetyl-alpha-D-muramoyl-L-alanyl-D-glutamyl-meso-2,6-diaminopimeloyl-D-alanyl-D-alanine + UMP [RHEA:28386]
Member: undecaprenyldiphospho-muramoylpentapeptide beta-N-acetylglucosaminyltransferase (EC 2.4.1.227). Genes: murG (BN11_490004, W6K052)
  di-trans,octa-cis-undecaprenyl diphospho-N-acetyl-alpha-D-muramoyl-L-alanyl-D-glutamyl-meso-2,6-diaminopimeloyl-D-alanyl-D-alanine + UDP-N-acetyl-alpha-D-glucosamine = di-trans,octa-cis-undecaprenyl diphospho-[N-acetyl-alpha-D-glucosaminyl-(1->4)]-N-acetyl-alpha-D-muramoyl-L-alanyl-D-glutamyl-meso-2,6-diaminopimeloyl-D-alanyl-D-alanine + UDP + H(+) [RHEA:31227]
Member: lipid II isoglutaminyl synthase (glutamine-hydrolyzing) (EC 6.3.5.13); glutaminase (EC 3.5.1.2). Genes: gatD (BN11_2470004, W6JVZ9)
  beta-D-GlcNAc-(1->4)-Mur2Ac(oyl-L-Ala-gamma-D-Glu-L-Lys-D-Ala-D-Ala)-di-trans,octa-cis-undecaprenyl diphosphate + L-glutamine + ATP + H2O = beta-D-GlcNAc-(1->4)-Mur2Ac(oyl-L-Ala-D-isoglutaminyl-L-Lys-D-Ala-D-Ala)-di-trans,octa-cis-undecaprenyl diphosphate + L-glutamate + ADP + phosphate + H(+) [RHEA:57928]
  L-glutamine + H2O = L-glutamate + NH4(+) [RHEA:15889]
Member: lipid II isoglutaminyl synthase (glutamine-hydrolyzing) (EC 6.3.5.13). Genes: murT (BN11_2470005, W6JUY6)
  beta-D-GlcNAc-(1->4)-Mur2Ac(oyl-L-Ala-gamma-D-Glu-L-Lys-D-Ala-D-Ala)-di-trans,octa-cis-undecaprenyl diphosphate + L-glutamine + ATP + H2O = beta-D-GlcNAc-(1->4)-Mur2Ac(oyl-L-Ala-D-isoglutaminyl-L-Lys-D-Ala-D-Ala)-di-trans,octa-cis-undecaprenyl diphosphate + L-glutamate + ADP + phosphate + H(+) [RHEA:57928]
  beta-D-GlcNAc-(1->4)-Mur2Ac(oyl-L-Ala-gamma-D-O-P-Glu-L-Lys-D-Ala-D-Ala)-di-trans,octa-cis-undecaprenyl diphosphate + NH4(+) = beta-D-GlcNAc-(1->4)-Mur2Ac(oyl-L-Ala-D-isoglutaminyl-L-Lys-D-Ala-D-Ala)-di-trans,octa-cis-undecaprenyl diphosphate + phosphate + H(+) [RHEA:57932]
  beta-D-GlcNAc-(1->4)-Mur2Ac(oyl-L-Ala-gamma-D-Glu-L-Lys-D-Ala-D-Ala)-di-trans,octa-cis-undecaprenyl diphosphate + ATP = beta-D-GlcNAc-(1->4)-Mur2Ac(oyl-L-Ala-gamma-D-O-P-Glu-L-Lys-D-Ala-D-Ala)-di-trans,octa-cis-undecaprenyl diphosphate + ADP [RHEA:59488]
Other members. Genes: BN11_1080051 (W6JTH8), BN11_240007 (W6JWM5), BN11_4450002 (W6JZ67), BN11_680014 (W6K0K9)
